# RNA processing > RNA modification > thiolation > CTU1-URM1 pathway

Organism: Gossypium hirsutum
Source: MapMan bin assignment (PLAZA 5.0)

RNA processing > RNA modification > thiolation > CTU1-URM1 pathway > mercaptopyruvate sulfurtransferase (MST/RDH) (2):
Gohir.A13G123400, Gohir.D13G127300

RNA processing > RNA modification > thiolation > CTU1-URM1 pathway > sulfur carrier protein (URM1) (2):
Gohir.A11G084400 Gohir.D11G088500

RNA processing > RNA modification > thiolation > CTU1-URM1 pathway > adenylyltransferase (CNX5) (3):
Gohir.1Z049437 Gohir.A01G052750 Gohir.D05G373600

RNA processing > RNA modification > thiolation > CTU1-URM1 pathway > CTU1-CTU2 tRNA thiouridylase complex (4):
Gohir.A11G167500 Gohir.D11G173800 Gohir.A05G181300 Gohir.D05G184300

Identifier: 16.5.5.1
Parent bin: RNA processing > RNA modification > thiolation
Child terms with annotated genes: RNA processing > RNA modification > thiolation > CTU1-URM1 pathway > mercaptopyruvate sulfurtransferase (MST/RDH) (2); RNA processing > RNA modification > thiolation > CTU1-URM1 pathway > sulfur carrier protein (URM1) (2); RNA processing > RNA modification > thiolation > CTU1-URM1 pathway > adenylyltransferase (CNX5) (3); RNA processing > RNA modification > thiolation > CTU1-URM1 pathway > CTU1-CTU2 tRNA thiouridylase complex (4)
